Malonyl-CoA biosynthesis in Microvirga vignae

Class: Lipid metabolism. Proteins placed by automatic annotation (unreviewed entries).

Sub-pathway: malonyl-CoA from acetyl-CoA
Step 1 of 1: biotin carboxylase (EC 6.3.4.14). Genes: AA309_10840 (A0A0H1RKC3)
  N(6)-biotinyl-L-lysyl-[protein] + hydrogencarbonate + ATP = N(6)-carboxybiotinyl-L-lysyl-[protein] + ADP + phosphate + H(+) [RHEA:13501]
Step 1 of 1: acetyl-CoA carboxytransferase (EC 2.1.3.15). Genes: accA (AA309_04650, A0A0H1RGM3), accD (AA309_06460, A0A0H1RN41)
  N(6)-carboxybiotinyl-L-lysyl-[protein] + acetyl-CoA = N(6)-biotinyl-L-lysyl-[protein] + malonyl-CoA [RHEA:54728]
